Organism: Trichophyton rubrum CBS 118892. Proteins placed by automatic annotation (unreviewed entries).

Sub-pathway: (R)-mevalonate from acetyl-CoA
Step 3 of 3: hydroxymethylglutaryl-CoA reductase (NADPH) (EC 1.1.1.34). Genes: TERG_12462 (A0A080WLA7)
  (R)-mevalonate + 2 NADP(+) + CoA = (3S)-3-hydroxy-3-methylglutaryl-CoA + 2 NADPH + 2 H(+) [RHEA:15989]

Pathway: (R)-mevalonate biosynthesis (metabolic intermediate biosynthesis) in Trichophyton rubrum CBS 118892.
